Acarbose and validamycin biosynthesis - Niallia sp. Man26
KEGG pathway nil00525
Organism: Niallia sp. Man26 (Prokaryotes > Bacteria > Bacilli > Niallia)
Derived from the reference map by orthology, which does not show that the pathway is active here.
Only part of this genome's gene assignments is listed here.
Class: Metabolism > Biosynthesis of other secondary metabolites

## Reactions
* dTDP-glucose => dTDP-4-oxo-6-deoxy-D-glucose. dTDP-glucose <=> dTDP-4-oxo-6-deoxy-D-glucose + H2O (R06513, EC 4.2.1.46). Catalysed by dTDP-glucose 4,6-dehydratase: rfbB (L8T27_018880).
